Tetrahydrofolate biosynthesis in Prochlorococcus marinus subsp. pastoris str. CCMP1986

Class: Cofactor biosynthesis. Proteins placed by automatic annotation (unreviewed entries).

Sub-pathway: 2-amino-4-hydroxy-6-hydroxymethyl-7,8-dihydropteridine diphosphate from 7,8-dihydroneopterin triphosphate
Step 3 of 4: dihydroneopterin aldolase (EC 4.1.2.25). Genes: folB (PMM0591, Q7V292)
  7,8-dihydroneopterin = 6-hydroxymethyl-7,8-dihydropterin + glycolaldehyde [RHEA:10540]
Step 4 of 4: 2-amino-4-hydroxy-6-hydroxymethyldihydropteridine diphosphokinase (EC 2.7.6.3). Genes: folK (PMM0287, Q7V308)
  6-hydroxymethyl-7,8-dihydropterin + ATP = (7,8-dihydropterin-6-yl)methyl diphosphate + AMP + H(+) [RHEA:11412]

Sub-pathway: 7,8-dihydrofolate from 2-amino-4-hydroxy-6-hydroxymethyl-7,8-dihydropteridine diphosphate and 4-aminobenzoate
Step 1 of 2: dihydropteroate synthase (EC 2.5.1.15). Genes: folP (PMM0830, Q7V1N3)
  (7,8-dihydropterin-6-yl)methyl diphosphate + 4-aminobenzoate = 7,8-dihydropteroate + diphosphate [RHEA:19949]
